A KEGG organism pathway
Organism: Lysinibacillus capsici (Prokaryotes > Bacteria > Bacilli > Lysinibacillus)
The steps and any description are KEGG's general ones. This genome's genes are matched to them by orthology.

## Reaction sequence 1 (genes listed for only part of it)
Step 1: Malonyl-[acyl-carrier protein] => Malonyl-[acp] methyl ester. Reaction R09543. No gene is listed for this step.
Step 2: Malonyl-[acp] methyl ester => 3-Ketoglutaryl-[acp] methyl ester. Malonyl-[acp] methyl ester + Malonyl-[acyl-carrier protein] <=> 3-Ketoglutaryl-[acp] methyl ester + CO2 + Acyl-carrier protein (R10115, EC 2.3.1.179). Catalysed by 3-oxoacyl-[acyl-carrier-protein] synthase II: fabF (ICJ70_12745), fabF (ICJ70_20845).
Step 3: 3-Ketoglutaryl-[acp] methyl ester => 3-Hydroxyglutaryl-[acp] methyl ester. 3-Ketoglutaryl-[acp] methyl ester + NADPH + H+ <=> 3-Hydroxyglutaryl-[acp] methyl ester + NADP+ (R10116, EC 1.1.1.100). Catalysed by 3-oxoacyl-[acyl-carrier protein] reductase: ICJ70_01850, ICJ70_03980, ICJ70_05195, ICJ70_10595, fabG (ICJ70_11800), ICJ70_12035, fabG (ICJ70_15405), ICJ70_16295, ICJ70_18890, fabG (ICJ70_19410).
Step 4: 3-Hydroxyglutaryl-[acp] methyl ester => Enoylglutaryl-[acp] methyl ester. 3-Hydroxyglutaryl-[acp] methyl ester <=> Enoylglutaryl-[acp] methyl ester + H2O (R10117, EC 4.2.1.59). Catalysed by 3-hydroxyacyl-[acyl-carrier-protein] dehydratase: fabZ (ICJ70_12945), fabZ (ICJ70_21360).
Step 5: Enoylglutaryl-[acp] methyl ester => Glutaryl-[acp] methyl ester. Enoylglutaryl-[acp] methyl ester + NADPH + H+ <=> Glutaryl-[acp] methyl ester + NADP+ (R10118, EC 1.3.1.10). Catalysed by enoyl-[acyl-carrier protein] reductase I: ICJ70_17490.
Step 6: Glutaryl-[acp] methyl ester => 3-Ketopimeloyl-[acp] methyl ester. Glutaryl-[acp] methyl ester + Malonyl-[acyl-carrier protein] <=> 3-Ketopimeloyl-[acp] methyl ester + CO2 + Acyl-carrier protein (R10119, EC 2.3.1.179). Catalysed by 3-oxoacyl-[acyl-carrier-protein] synthase II: fabF.
Step 7: 3-Ketopimeloyl-[acp] methyl ester => 3-Hydroxypimeloyl-[acp] methyl ester. 3-Ketopimeloyl-[acp] methyl ester + NADPH + H+ <=> 3-Hydroxypimeloyl-[acp] methyl ester + NADP+ (R10120, EC 1.1.1.100). Catalysed by 3-oxoacyl-[acyl-carrier protein] reductase: ICJ70_01850, ICJ70_03980, ICJ70_05195, ICJ70_10595, fabG, ICJ70_12035, ICJ70_16295, ICJ70_18890.
Step 8: 3-Hydroxypimeloyl-[acp] methyl ester => Enoylpimeloyl-[acp] methyl ester. 3-Hydroxypimeloyl-[acp] methyl ester <=> Enoylpimeloyl-[acp] methyl ester + H2O (R10121, EC 4.2.1.59). Catalysed by 3-hydroxyacyl-[acyl-carrier-protein] dehydratase: fabZ.
Step 9: Enoylpimeloyl-[acp] methyl ester => Pimeloyl-[acyl-carrier protein] methyl ester. Enoylpimeloyl-[acp] methyl ester + NADPH + H+ <=> Pimeloyl-[acyl-carrier protein] methyl ester + NADP+ (R10122, EC 1.3.1.10). Catalysed by enoyl-[acyl-carrier protein] reductase I: ICJ70_17490.
Step 10: Pimeloyl-[acyl-carrier protein] methyl ester => Pimeloyl-[acyl-carrier protein]. Reaction R09725. No gene is listed for this step.

## Reaction sequence 2 (genes listed for only part of it)
Step 1: Pimeloyl-[acyl-carrier protein] => 8-Amino-7-oxononanoate. Reaction R10124. No gene is listed for this step.
Step 2: New starting compound: Pimeloyl-CoA => 8-Amino-7-oxononanoate. Reaction R03210. No gene is listed for this step.
Step 3: 8-Amino-7-oxononanoate => 7,8-Diaminononanoate. S-Adenosyl-L-methionine + 8-Amino-7-oxononanoate <=> S-Adenosyl-4-methylthio-2-oxobutanoate + 7,8-Diaminononanoate (R03231, EC 2.6.1.62). Catalysed by adenosylmethionine---8-amino-7-oxononanoate aminotransferase: bioA (ICJ70_09750).
Step 4: 7,8-Diaminononanoate => Dethiobiotin. ATP + 7,8-Diaminononanoate + CO2 <=> ADP + Orthophosphate + Dethiobiotin (R03182, EC 6.3.3.3). Catalysed by dethiobiotin synthetase: bioD (ICJ70_09745).
Step 5: Dethiobiotin => Biotin. Dethiobiotin + Sulfur donor + 2 S-Adenosyl-L-methionine + 2 e- + 2 H+ <=> Biotin + 2 L-Methionine + 2 5'-Deoxyadenosine (R01078, EC 2.8.1.6). Catalysed by biotin synthase: bioB (ICJ70_09760).

## Further reactions
  8-Amino-7-(carboxyamino)nonanoate => Dethiobiotin. 8-Amino-7-(carboxyamino)nonanoate + ATP <=> Dethiobiotin + ADP + Orthophosphate (R12934, EC 6.3.3.3). Catalysed by dethiobiotin synthetase: bioD.
  Biotin => Biotinyl-5'-AMP. ATP + Biotin <=> Diphosphate + Biotinyl-5'-AMP (R01074, EC 6.3.4.15). Catalysed by BirA family transcriptional regulator, biotin operon repressor / biotin---[acetyl-CoA-carboxylase] ligase: ICJ70_17215.
  Biotinyl-5'-AMP => Holo-[carboxylase]. Biotinyl-5'-AMP + Apo-[carboxylase] <=> AMP + Holo-[carboxylase] (R05145, EC 6.3.4.15). Catalysed by BirA family transcriptional regulator, biotin operon repressor / biotin---[acetyl-CoA-carboxylase] ligase: ICJ70_17215.

This pathway is Biotin metabolism - Lysinibacillus capsici.
KEGG pathway lcap00780
Class: Metabolism > Metabolism of cofactors and vitamins

Biotin (vitamin H or vitamin B7) is the essential cofactor of biotin-dependent carboxylases, such as pyruvate carboxylase and acetyl-CoA carboxylase. Mammals cannot synthesize biotin, while in bacteria, fungi, and plants it is synthesized from pimelate thioester through different pathways. In E. coli and many organisms, pimelate thioester is derived from malonyl-ACP. The pathway starts with the methylation to malonyl-ACP methyl ester, followed by the fatty acid chain elongation cycle to form pimeloyl-ACP methyl ester, which is then demethylated to form pimeloyl-ACP. Pimeloyl-ACP is converted to biotin through the final four steps in the biotin bicyclic ring assembly, which are conserved among biotin-producing organisms. In B. subtilis, biotin is derived from pimeloyl-ACP formed by oxidative cleavage of long-chain acyl-ACPs. Some bacteria synthesize biotin from pimeloyl-CoA derived from pimelate. Biotin is covalently attached to biotin-dependent carboxylase by biotin protein ligase, also known as holocarboxylase synthase in mammals, to form an active holocarboxylase. After degradation of the biotinylated carboxylase into biocytin, it is further degraded by biotinidase to release free biotin, which is recycled in holocarboxylase synthesis. Biotin is catabolized by beta-oxidation of the valeric acid side chain or oxidation of sulfur in the heterocyclic ring.
